Pyridoxine 5'-phosphate biosynthesis in Nesidiocoris tenuis

Class: Cofactor biosynthesis. Proteins placed by automatic annotation (unreviewed entries).

Sub-pathway: pyridoxine 5'-phosphate from D-erythrose 4-phosphate
Step 3 of 5: phosphoserine transaminase (EC 2.6.1.52). Genes: NTEN_LOCUS15602 (A0A6H5H533)
  4-(phosphooxy)-L-threonine + 2-oxoglutarate = (R)-3-hydroxy-2-oxo-4-phosphooxybutanoate + L-glutamate [RHEA:16573]
  O-phospho-L-serine + 2-oxoglutarate = 3-phosphooxypyruvate + L-glutamate [RHEA:14329]
